Organism: Grallaria varia. Proteins placed by automatic annotation (unreviewed entries).

Sub-pathway: phosphatidylcholine from phosphocholine
Step 1 of 2: choline-phosphate cytidylyltransferase (EC 2.7.7.15). Genes: Pcyt1b (GRAVAR_R10101, A0A7K8ZCY3), Pcyt1a (GRAVAR_R14074, A0A7K9AEU8)
  phosphocholine + CTP + H(+) = CDP-choline + diphosphate [RHEA:18997]

Not placed at a step:
Member. Genes: Pemt (GRAVAR_R09952, A0A7K9A7B0)
  1,2-di-(9Z,12Z-octadecadienoyl)-sn-glycero-3-phospho-N,N-dimethylethanolamine + S-adenosyl-L-methionine = 1,2-di-(9Z,12Z-octadecadienoyl)-sn-glycero-3-phosphocholine + S-adenosyl-L-homocysteine + H(+) [RHEA:70747]
  1,2-di-(9Z-octadecenoyl)-sn-glycero-3-phospho-N,N-dimethylethanolamine + S-adenosyl-L-methionine = 1,2-di-(9Z-octadecenoyl)-sn-glycero-3-phosphocholine + S-adenosyl-L-homocysteine + H(+) [RHEA:70623]
  1,2-di-(9Z,12Z-octadecadienoyl)-sn-glycero-3-phosphoethanolamine + S-adenosyl-L-methionine = 1,2-di-(9Z,12Z-octadecadienoyl)-sn-glycero-3-phospho-N-methylethanolamine + S-adenosyl-L-homocysteine + H(+) [RHEA:70739]
  1,2-di-(9Z,12Z,15Z-octadecatrienoyl)-sn-glycero-3-phospho-N,N-dimethylethanolamine + S-adenosyl-L-methionine = 1,2-di-(9Z,12Z,15Z-octadecatrienoyl)-sn-glycero-3-phosphocholine + S-adenosyl-L-homocysteine + H(+) [RHEA:70759]
  1-hexadecanoyl-2-(4Z,7Z,10Z,13Z,16Z,19Z-docosahexaenoyl)-sn-glycero-3-phospho-N-methylethanolamine + S-adenosyl-L-methionine = 1-hexadecanoyl-2-(4Z,7Z,10Z,13Z,16Z,19Z-docosahexaenoyl)-sn-glycero-3-phospho-N,N-dimethylethanolamine + S-adenosyl-L-homocysteine + H(+) [RHEA:70767]
  1,2-di-(9Z,12Z,15Z-octadecatrienoyl)-sn-glycero-3-phosphoethanolamine + S-adenosyl-L-methionine = 1,2-di-(9Z,12Z,15Z-octadecatrienoyl)-sn-glycero-3-phospho-N-methylethanolamine + S-adenosyl-L-homocysteine + H(+) [RHEA:70751]
  1-hexadecanoyl-2-(4Z,7Z,10Z,13Z,16Z,19Z-docosahexaenoyl)-sn-glycero-3-phosphoethanolamine + S-adenosyl-L-methionine = 1-hexadecanoyl-2-(4Z,7Z,10Z,13Z,16Z,19Z-docosahexaenoyl)-sn-glycero-3-phospho-N-methylethanolamine + S-adenosyl-L-homocysteine + H(+) [RHEA:70763]
  1-hexadecanoyl-2-(4Z,7Z,10Z,13Z,16Z,19Z-docosahexaenoyl)-sn-glycero-3-phospho-N,N-dimethylethanolamine + S-adenosyl-L-methionine = 1-hexadecanoyl-2-(4Z,7Z,10Z,13Z,16Z,19Z-docosahexaenoyl)-sn-glycero-3-phosphocholine + S-adenosyl-L-homocysteine + H(+) [RHEA:70771]
  1,2-di-(9Z-octadecenoyl)-sn-glycero-3-phospho-N-methylethanolamine + S-adenosyl-L-methionine = 1,2-di-(9Z-octadecenoyl)-sn-glycero-3-phospho-N,N-dimethylethanolamine + S-adenosyl-L-homocysteine + H(+) [RHEA:46112]
  1,2-di-(9Z-octadecenoyl)-sn-glycero-3-phosphoethanolamine + S-adenosyl-L-methionine = 1,2-di-(9Z-octadecenoyl)-sn-glycero-3-phospho-N-methylethanolamine + S-adenosyl-L-homocysteine + H(+) [RHEA:70619]
  1,2-di-(9Z,12Z,15Z-octadecatrienoyl)-sn-glycero-3-phospho-N-methylethanolamine + S-adenosyl-L-methionine = 1,2-di-(9Z,12Z,15Z-octadecatrienoyl)-sn-glycero-3-phospho-N,N-dimethylethanolamine + S-adenosyl-L-homocysteine + H(+) [RHEA:70755]
  1,2-di-(9Z,12Z-octadecadienoyl)-sn-glycero-3-phospho-N-methylethanolamine + S-adenosyl-L-methionine = 1,2-di-(9Z,12Z-octadecadienoyl)-sn-glycero-3-phospho-N,N-dimethylethanolamine + S-adenosyl-L-homocysteine + H(+) [RHEA:70743]

Pathway: phosphatidylcholine biosynthesis (phospholipid metabolism) in Grallaria varia.
